Target: RWDD2A
Organism: Homo sapiens
Evidence: text mining, prediction, high-throughput screens or automatic expansion of pathway diagrams; not curated as such by hand
Identifier: Q9UIY3
Protein name: RWD domain-containing protein 2A

Text-mined or predicted regulation:
Transcription factors without a cited paper, each regulates transcription of RWDD2A: EGR1, ETS1, FOXA1, GATA2, GATA3, STAT1, TFAP2C [PAZAR, DoRothEA confidence D]